Pathway: Toll-like receptor signaling pathway - Pyricularia pennisetigena
KEGG pathway ppei04620
Organism: Pyricularia pennisetigena (Eukaryotes > Fungi > Ascomycetes > Sordariomycetes)
Projected from a reference pathway through KEGG orthologs, so not all of it need apply to this organism.
Class: Organismal Systems > Immune system

## Genes
- PpBr36_09698: uncharacterized protein [K04392]
- PpBr36_03091: hypothetical protein [K04371; EC 2.7.11.24]
- PpBr36_01347: hypothetical protein [K04441; EC 2.7.11.24]
